Organism: Chitinophaga parva. Proteins placed by automatic annotation (unreviewed entries).

Sub-pathway: glycine from L-threonine
Step 2 of 2: glycine C-acetyltransferase (EC 2.3.1.29). Genes: kbl (DCC81_01905, A0A2T7BKQ8)
  glycine + acetyl-CoA = (2S)-2-amino-3-oxobutanoate + CoA [RHEA:20736]

Pathway: L-threonine degradation via oxydo-reductase pathway (amino-acid degradation) in Chitinophaga parva.
